Organism: Nonlabens ponticola. Proteins placed by automatic annotation (unreviewed entries).

Sub-pathway: UDP from UMP (UMPK route)
Step 1 of 1: UMP kinase (EC 2.7.4.22). Genes: pyrH (EJ995_04000, A0A3S9MW33)
  UMP + ATP = UDP + ADP [RHEA:24400]

Sub-pathway: CTP from UDP
Step 2 of 2: CTP synthase (glutamine hydrolyzing) (EC 6.3.4.2). Genes: pyrG (EJ995_10980, A0A3S9N081)
  UTP + L-glutamine + ATP + H2O = CTP + L-glutamate + ADP + phosphate + 2 H(+) [RHEA:26426]
  L-glutamine + H2O = L-glutamate + NH4(+) [RHEA:15889]
  UTP + NH4(+) + ATP = CTP + ADP + phosphate + 2 H(+) [RHEA:16597]

Pathway: CTP biosynthesis via de novo pathway (pyrimidine metabolism) in Nonlabens ponticola.
